# Gαs (Guanine nucleotide-binding protein G(s) subunit alpha isoforms XLas, Gnas, UniProt Q9Z1N8)

Organism: Mus musculus

## Function
Guanine nucleotide-binding proteins (G proteins) function as transducers in numerous signaling pathways controlled by G protein-coupled receptors (GPCRs). Signaling involves the activation of adenylyl cyclases, resulting in increased levels of the signaling molecule cAMP. GNAS functions downstream of several GPCRs, including beta-adrenergic receptors. XLas isoforms interact with the same set of receptors as Gnas isoforms.

## Reactions it takes part in
Guanine nucleotide-binding protein alpha-beta-gamma + Guanosine diphosphate + Guanosine triphosphate + G protein-coupled receptor => Guanosine triphosphate + Guanosine diphosphate + Gαs + Adenylate Cyclase 
Guanosine triphosphate + Gαs => Phosphate + Guanosine diphosphate + Gαs

## Regulation
Gαs activates (+) Guanine nucleotide-binding protein alpha-beta-gamma
Gαs activates (+) Adenylyl cyclase